# Solute transport > carrier-mediated transport > MFS superfamily > SP family > monosaccharide transporter (ERD6)

Organism: Trifolium pratense
Source: MapMan bin assignment (PLAZA 5.0)

Genes assigned to this bin (9):
TPR.G24101, TPR.G14953, TPR.G32813, TPR.G20169, TPR.G21792, TPR.G32819, TPR.G21788, TPR.G24128, TPR.G21782

Identifier: 24.2.2.1.5
Parent bin: Solute transport > carrier-mediated transport > MFS superfamily > SP family
